A KEGG organism pathway
Organism: Oxalobacter aliiformigenes (Prokaryotes > Bacteria > Betaproteobacteria > Oxalobacter)
Genes are placed on KEGG's reference pathway by orthology. The organism may not use every step.

Interactions and regulation (reference wiring, genes placed by orthology):
Key: -> activation, -| inhibition, => induced expression, =| repressed expression, --- binding, -+- dissociation, ..> indirect effect, -/- lost interaction, ... state change.
NB647_06700 [acrA]/NB647_09315 [acrA] --- NB647_06695 [acrB]/NB647_09320 [acrB]
the complex of NB647_06700 [acrA]/NB647_09315 [acrA] + NB647_06695 [acrB]/NB647_09320 [acrB] --- NB647_09975 [tolC]
lpxA -> KDO2-lipid A

Genes:
NB647_08325: phosphoethanolamine--lipid A transferase [K03760; EC 2.7.8.43]
NB647_02590: N-acetylmuramoyl-L-alanine amidase [K01448; EC 3.5.1.28]
NB647_09090: DegQ family serine endoprotease [K04771; EC 3.4.21.107]
NB647_06700: efflux RND transporter periplasmic adaptor subunit [K03585]
NB647_09315: efflux RND transporter periplasmic adaptor subunit [K03585]
NB647_06695: multidrug efflux RND transporter permease subunit [K18138]
NB647_09320: efflux RND transporter permease subunit [K18138]
NB647_09975: TolC family outer membrane protein [K12340]
lpxA (NB647_08580): acyl-ACP--UDP-N-acetylglucosamine O-acyltransferase [K00677; EC 2.3.1.129]

Name of this pathway: Cationic antimicrobial peptide (CAMP) resistance - Oxalobacter aliiformigenes
KEGG pathway oal01503
Class: Human Diseases > Drug resistance: antimicrobial

Cationic antimicrobial peptides (CAMPs) play an important role in host defense against microbial infection and are key components of the innate immune response. These are found among all classes of life ranging from prokaryotes to humans. In addition to the natural peptides, thousands of synthetic variants have been produced. CAMPs weaken the integrity of the bacterial inner and outer membranes and subsequently kill bacterial cells. On the other hand, bacteria have developed a number of mechanisms against CAMPs. These resistance mechanisms include decreased affinity to CAMPs by substitution of anionic cell surface constituents with cationic molecules; biosynthesis and crosslinking of cell envelope components; external trapping mechanisms that bind or neutralize the CAMPs by direct secretion of proteins, or the release of CAMPs binding molecules from the host cell surface; membrane efflux pumps; and production of peptidases.
